Pathway: Virion - Human immunodeficiency virus - Epinephelus fuscoguttatus (brown-marbled grouper)
KEGG pathway efo03260
Organism: Epinephelus fuscoguttatus (brown-marbled grouper) (Eukaryotes > Animals > Fishes > other Teleostei)
The steps and any description are KEGG's general ones. This genome's genes are matched to them by orthology.
Class: Genetic Information Processing > Information processing in viruses

[Genes]
* 125892810: C-C chemokine receptor type 5 [K04180]
* 125901888: C-X-C chemokine receptor type 4-like [K04189]
* cd4-1 (125893133): T-cell surface glycoprotein CD4 [K06454]
